Fatty acid beta-oxidation in Pseudomonas kielensis

Class: Lipid metabolism. Proteins placed by automatic annotation (unreviewed entries).

Member: enoyl-CoA hydratase (EC 4.2.1.17); 3-hydroxyacyl-CoA dehydrogenase (EC 1.1.1.35); 3-hydroxybutyryl-CoA epimerase (EC 5.1.2.3); Delta(3)-Delta(2)-enoyl-CoA isomerase (EC 5.3.3.8). Genes: fadB (H7995_07140, A0A7X1KWT6)
  a (3S)-3-hydroxyacyl-CoA = a (2E)-enoyl-CoA + H2O [RHEA:16105]
  a (3S)-3-hydroxyacyl-CoA + NAD(+) = a 3-oxoacyl-CoA + NADH + H(+) [RHEA:22432]
  a 4-saturated-(3S)-3-hydroxyacyl-CoA = a (3E)-enoyl-CoA + H2O [RHEA:20724]
  (3S)-3-hydroxybutanoyl-CoA = (3R)-3-hydroxybutanoyl-CoA [RHEA:21760]
  a (3E)-enoyl-CoA = a 4-saturated (2E)-enoyl-CoA [RHEA:45228]
  a (3Z)-enoyl-CoA = a 4-saturated (2E)-enoyl-CoA [RHEA:45900]
Member: long-chain-acyl-CoA dehydrogenase (EC 1.3.8.8); medium-chain acyl-CoA dehydrogenase (EC 1.3.8.7). Genes: H7995_21790 (A0A7X1KZB0)
  a long-chain 2,3-saturated fatty acyl-CoA + oxidized [electron-transfer flavoprotein] + H(+) = a long-chain (2E)-enoyl-CoA + reduced [electron-transfer flavoprotein] [RHEA:17721]
  a medium-chain 2,3-saturated fatty acyl-CoA + oxidized [electron-transfer flavoprotein] + H(+) = a medium-chain (2E)-enoyl-CoA + reduced [electron-transfer flavoprotein] [RHEA:14477]
Member: acetyl-CoA C-acyltransferase (EC 2.3.1.16). Genes: fadA (H7995_07135, A0A7X1GBZ1)
  an acyl-CoA + acetyl-CoA = a 3-oxoacyl-CoA + CoA [RHEA:21564]
Member: 3-hydroxyacyl-CoA dehydrogenase (EC 1.1.1.35). Genes: H7995_22090 (A0A7X1KZC4)
  a (3S)-3-hydroxyacyl-CoA + NAD(+) = a 3-oxoacyl-CoA + NADH + H(+) [RHEA:22432]
Other members. Genes: H7995_04090 (A0A7X1KWL1)
